A KEGG organism pathway
Organism: Zymobacter palmae (Prokaryotes > Bacteria > other Gammaproteobacteria > Zymobacter)
The steps and any description are KEGG's general ones. This genome's genes are matched to them by orthology.

## Reactions
- Cyclohexane-1-carboxylate => trans-4-Hydroxycyclohexanecarboxylate. Cyclohexane-1-carboxylate + 2 Reduced ferredoxin + Oxygen + 2 H+ <=> trans-4-Hydroxycyclohexanecarboxylate + 2 Oxidized ferredoxin + H2O (R13327, EC 1.14.15.40). Catalysed by 3-phenylpropionate/trans-cinnamate dioxygenase ferredoxin reductase component: ZBT109_0788.
- 2-Carboxy-2,5-dihydro-5-oxofuran-2-acetate <=> 2-Oxo-2,3-dihydrofuran-5-acetate. 2-Carboxy-2,5-dihydro-5-oxofuran-2-acetate <=> 2-Oxo-2,3-dihydrofuran-5-acetate + CO2 (R03470, EC 4.1.1.44). Catalysed by 4-carboxymuconolactone decarboxylase: ZBT109_2576.

This pathway is Benzoate degradation - Zymobacter palmae.
KEGG pathway zpl00362
Class: Metabolism > Xenobiotics biodegradation and metabolism
